Organism: Sclerurus mexicanus. Proteins placed by automatic annotation (unreviewed entries).

Sub-pathway: isocitrate from oxaloacetate
Step 1 of 2: citrate synthase (unknown stereospecificity) (EC 2.3.3.16); citrate (Si)-synthase (EC 2.3.3.1). Genes: Cs (SCLMEX_R14849, A0A7K8WPU0)
  oxaloacetate + acetyl-CoA + H2O = citrate + CoA + H(+) [RHEA:16845]
Step 2 of 2: aconitate hydratase (EC 4.2.1.3). Genes: Aco2 (SCLMEX_R00349, A0A7K8W4Y9)
  citrate = D-threo-isocitrate [RHEA:10336]

Sub-pathway: succinate from succinyl-CoA (ligase route)
Step 1 of 1: succinate--CoA ligase (ADP-forming) (EC 6.2.1.5). Genes: Sucla2 (SCLMEX_R07438, A0A7K8WRJ9)
  succinate + ATP + CoA = succinyl-CoA + ADP + phosphate [RHEA:17661]
Step 1 of 1: succinate--CoA ligase (GDP-forming) (EC 6.2.1.4). Genes: Suclg2 (SCLMEX_R01194, A0A7K8W563)
  GTP + succinate + CoA = succinyl-CoA + GDP + phosphate [RHEA:22120]

Sub-pathway: fumarate from succinate (eukaryal route)
Step 1 of 1: succinate dehydrogenase (EC 1.3.5.1). Genes: Sdhb (SCLMEX_R08368, A0A7K8VW82)
  a quinone + succinate = fumarate + a quinol [RHEA:40523]

Sub-pathway: (S)-malate from fumarate
Step 1 of 1: fumarate hydratase (EC 4.2.1.2). Genes: Fh (SCLMEX_R11289, A0A7K8VY11)
  (S)-malate = fumarate + H2O [RHEA:12460]

Pathway: tricarboxylic acid cycle (carbohydrate metabolism) in Sclerurus mexicanus.
